Organism: Arabidopsis lyrata
Source: PlantRegMap
Method: promoter motif matches that lie in conserved elements or pass the FunTFBS conservation filter

Targets with a functional binding site (FunTFBS) (23):
311334, 317082, 332000, 470523, 470705, 471130, 473114, 473445, 473855, 474208, 474240, 488429, 488533, 492757, 495204, 496413, 900528, 915420, 921942, 922973, 923109, 941174, 950465

Targets with a motif in a conserved element (151):
313807 315311 315955 318086 318596 319056 320214 323700 324777 324780 339096 347751 353717 355758 359353 470646 471079 471533 472085 473017 473993 474565 474575 474690 475935
476319 476326 476823 477094 477201 478197 478206 478465 478681 478735 478737 479088 479215 479538 479911 480112 480573 480740 481181 481287 481471 482036 482480 482837 482874
482876 482961 483527 483654 483755 485174 485662 486104 486454 486574 486623 486883 487160 487448 487659 487839 488276 488819 488984 489637 490808 491077 491120 491805 491806
491945 491951 492451 492673 492964 492977 493318 493397 493584 494179 495141 495189 495556 496000 496328 496470 497034 889863 891062 891070 892466 898078 906074 910333 913263
913518 914000 918286 918887 919385 919431 920634 921402 921650 922857 923423 924090 924091 924200 927762 929144 929488 929544 929903 929910 931559 931867 932123 933137 933639
934564 934930 934977 936257 936834 936924 937466 937784 938255 939301 939699 939806 940406 940820 941540 941802 942825 944110 944667 945213 945327 946108 946648 947213 947952
947954

Regulon: 935089 targets
